One subsystem of EMBL GEMs Algoriphagus aquimarinus DSM 23399, a genome-scale metabolic model of Algoriphagus aquimarinus DSM 23399: 3 reactions and 2 genes.
The model file names no subsystems; reactions are grouped by the subsystem or pathway that their identifiers have in BiGG, VMH, KEGG or MetaCyc, so a group may be only a fragment of its pathway.

1. Deoxycytidine kinase, EC 2.7.1.145, 2.7.1.213, 2.7.1.74
   ATP + Deoxycytidine → ADP + DCMP + H+  (cytosol)
   Genes: WP_092897893.1

2. Phosphoribosylaminoimidazole synthetase, EC 6.3.3.1
   ATP + 2-(Formamido)-N1-(5-phospho-D-ribosyl)acetamidine → ADP + 5-amino-1-(5-phospho-D-ribosyl)imidazole + H+ + Phosphate  (cytosol)
   Genes: WP_092894823.1

3. Uricase, EC 1.7.3.3
   2 H2O + O2 + Urate → Allantoin + CO2 + Hydrogen peroxide  (cytosol)

Genes: WP_092897893.1, WP_092894823.1

Subsystem: Nucleotides and nucleic acids